CMP-3-deoxy-D-manno-octulosonate biosynthesis in Eilatimonas milleporae

Class: Nucleotide-sugar biosynthesis. Proteins placed by automatic annotation (unreviewed entries).

Sub-pathway: CMP-3-deoxy-D-manno-octulosonate from 3-deoxy-D-manno-octulosonate and CTP
Step 1 of 1: 3-deoxy-manno-octulosonate cytidylyltransferase (EC 2.7.7.38). Genes: kdsB (BXY39_0966, A0A3M0CV50)
  3-deoxy-alpha-D-manno-oct-2-ulosonate + CTP = CMP-3-deoxy-beta-D-manno-octulosonate + diphosphate [RHEA:23448]
